Organism: Phaeobacter porticola. Proteins placed by automatic annotation (unreviewed entries).

Other members. Genes: fah (PhaeoP97_00273, A0A1L3I0T5)

Pathway: L-phenylalanine degradation (amino-acid degradation) in Phaeobacter porticola.
